Pyridoxal 5'-phosphate salvage in Flagellimonas pacifica

Class: Cofactor metabolism. Proteins placed by automatic annotation (unreviewed entries).

Sub-pathway: pyridoxal 5'-phosphate from pyridoxine 5'-phosphate
Step 1 of 1: pyridoxal 5'-phosphate synthase (EC 1.4.3.5). Genes: pdxH (SAMN06265377_1255, A0A285MQI7)
  pyridoxine 5'-phosphate + O2 = pyridoxal 5'-phosphate + H2O2 [RHEA:15149]
  pyridoxamine 5'-phosphate + O2 + H2O = pyridoxal 5'-phosphate + H2O2 + NH4(+) [RHEA:15817]
